One subsystem of EMBL GEMs Kitasatospora aureofaciens DM 1, a genome-scale metabolic model of Kitasatospora aureofaciens DM 1: 6 reactions and 1 gene.
The model file names no subsystems; reactions are grouped by the subsystem or pathway that their identifiers have in BiGG, VMH, KEGG or MetaCyc, so a group may be only a fragment of its pathway.

1. 3 Hydroxyacyl ACPCoA Transacylase
   (R)-3-Hydroxydodecanoyl-[acyl-carrier protein] + CoA <=> Acyl carrier protein + (R)-3-Hydroxydodecanoyl-CoA  (cytosol)

2. 3 Hydroxyacyl ACPCoA Transacylase
   (R)-3-Hydroxytetradecanoyl-[acyl-carrier protein] + CoA <=> Acyl carrier protein + (R)-3-hydroxytetradecanoyl-coa  (cytosol)

3. 3 Hydroxyacyl ACPCoA Transacylase
   (R)-3-Hydroxyoctanoyl-[acyl-carrier protein] + CoA <=> Acyl carrier protein + (R)-Hydroxyoctanoyl-CoA  (cytosol)

4. 3R  3 Hydroxyacyl CoANADP oxidoreductase, EC 1.1.1.36
   3-Oxooctanoyl-CoA + H+ + NADPH <=> NADP+ + (R)-Hydroxyoctanoyl-CoA  (cytosol)
   Genes: IE236_RS04510

5. 3R  3 Hydroxyacyl CoANADP oxidoreductase, EC 1.1.1.36
   3-Oxotetradecanoyl-CoA + H+ + NADPH <=> NADP+ + (R)-3-hydroxytetradecanoyl-coa  (cytosol)
   Genes: IE236_RS04510

6. R  Hydroxyacyl CoANADP oxidoreductase
   3-Oxododecanoyl-CoA + H+ + NADPH <=> NADP+ + (R)-3-Hydroxydodecanoyl-CoA  (cytosol)
   Genes: IE236_RS04510

Subsystem: PHAs Metabolism